L-glutamate biosynthesis via GLT pathway in Fusarium napiforme

Class: Amino-acid biosynthesis. Proteins placed by automatic annotation (unreviewed entries).

Sub-pathway: L-glutamate from 2-oxoglutarate and L-glutamine (NAD(+) route)
Step 1 of 1: glutamate synthase (NADH) (EC 1.4.1.14). Genes: FNAPI_7676 (A0A8H5J9G9)
  2 L-glutamate + NAD(+) = L-glutamine + 2-oxoglutarate + NADH + H(+) [RHEA:13753]
